Organism: Camponotus floridanus. Proteins placed by automatic annotation (unreviewed entries).

Sub-pathway: L-cysteine from L-homocysteine and L-serine
Step 1 of 2: cystathionine beta-synthase (EC 4.2.1.22). Genes: EAG_15476 (E2ATA4)
  L-homocysteine + L-serine = L,L-cystathionine + H2O [RHEA:10112]

Not placed at a step:
Other members. Genes: EAG_01242 (E2A7R6), EAG_09821 (E2AUV0)

Pathway: L-cysteine biosynthesis (amino-acid biosynthesis) in Camponotus floridanus.
